Organism: Xenopus tropicalis

Inferred computationally, by protein orthology, from the curated human pathway; names of forms and residue numbers follow that pathway's proteins.

Steps (the source gives no order):

(1) Syndecan-1 binds fibronectin
Equation: HS(1)-SDC1 [plasma membrane] + Fibronectin matrix [extracellular region] -> Syndecan-1:Fibronectin matrix [plasma membrane]
Where:
  HS(1)-SDC1: with O-xylosyl-L-serine
  Syndecan-1:Fibronectin matrix = complex of HS(1)-SDC1, Fibronectin matrix
References, PMID: 10639336, 10640397, 7592855, 15774861, 20580707, 16253987, 22203420, 2963012, 17097330

(2) Syndecans 1, 2, 4, (3) bind FGF2
Equation: SDC1, 2, 4, (3) [plasma membrane] + FGF2(143-288) [extracellular region] -> SDC1,2,4,(3):FGF2 [plasma membrane]
Where:
  SDC1, 2, 4, (3) = any of HS(1)-SDC1, HS(1)-SDC2, HS(1)-SDC3
  HS(1)-SDC2: with O-xylosyl-L-serine
  HS(1)-SDC3: with O-xylosyl-L-serine
  SDC1,2,4,(3):FGF2 = complex of SDC1, 2, 4, (3), FGF2(143-288)
References, PMID: 1785801, 7592855, 14684627, 15774861, 8609172, 16253987, 22203420, 2144898, 17097330

(3) Syndecans 1, 2 & 4 bind VTN
Equation: VTN [extracellular region] + Syndecans 1, 2 & 4 [plasma membrane] -> Syndecan-1, 2 & 4:VTN [plasma membrane]
Where:
  Syndecans 1, 2 & 4 = any of HS(1)-SDC1, HS(1)-SDC2
  Syndecan-1, 2 & 4:VTN = complex of VTN, Syndecans 1, 2 & 4
References, PMID: 14681059, 16720645, 17314405, 11923257, 15479743, 15774861, 11585825, 11160142, 9164657, 17097330, 16945929

(4) Syndecan-1 binds Integrins alpha2beta1, (alpha6beta4)
Equation: Integrin alpha2beta1, (alpha6beta4) + HS(1)-SDC1 -> Syndecan-1:Integrin alpha2beta1 (alpha6beta4)
Location: plasma membrane
Where:
  Integrin alpha2beta1, (alpha6beta4) = any of ITGA2:ITGB1, Integrin alphaVbeta3, Integrin alphaVbeta5, Integrin alpha6beta4
  ITGA2:ITGB1 = complex of ITGB1, ITGA2
  Integrin alphaVbeta3 = complex of ITGAV(31-1048), ITGB3
  Integrin alphaVbeta5 = complex of ITGAV(31-1048), ITGB5
  Integrin alpha6beta4 = complex of ITGB4, ITGA6(24-1130)
  Syndecan-1:Integrin alpha2beta1 (alpha6beta4) = complex of Integrin alpha2beta1, (alpha6beta4), HS(1)-SDC1
References, PMID: 16720645, 17314405, 11923257, 15479743, 15774861, 23375101, 11585825, 18657535, 11160142, 17097330, 20181947, 16945929

(5) Syndecans 2, (4) bind TGFB1
Equation: TGFB1 [extracellular region] + HS(1)-SDC2 [plasma membrane] -> Syndecans 2, (4):TGFB1 [plasma membrane]
Where:
  Syndecans 2, (4):TGFB1 = complex of TGFB1, HS(1)-SDC2
References, PMID: 7592855, 15774861, 14976204, 12975610, 16253987, 22203420, 17097330

Members (13): fgf2, itga2, itga6, itgav, itgb1, itgb3, itgb4, itgb5, sdc1, sdc2, sdc3, tgfb1, vtn

These steps make up the pathway: Syndecan interactions
Reactome R-XTR-3000170

Parent pathway: Non-integrin membrane-ECM interactions

References, PMID: 9169435, 7592855, 15774861, 20565253, 16253987, 22203420, 9565572, 14744776, 17097330